Efferocytosis - Comamonas testosteroni TK102
KEGG pathway ctes04148
Organism: Comamonas testosteroni TK102 (Prokaryotes > Bacteria > Betaproteobacteria > Comamonas)
Derived from the reference map by orthology, which does not show that the pathway is active here.
Only part of this genome's gene assignments is listed here.
Class: Cellular Processes > Transport and catabolism

[Genes]
* O987_04035: ubiquinol-cytochrome c reductase iron-sulfur subunit [K00411; EC 7.1.1.8]
* O987_24915: arginase [K01476; EC 3.5.3.1]
